Riboflavin biosynthesis in Sphingobium boeckii

Class: Cofactor biosynthesis. Proteins placed by automatic annotation (unreviewed entries).

Sub-pathway: 2-hydroxy-3-oxobutyl phosphate from D-ribulose 5-phosphate
Step 1 of 1: 3,4-dihydroxy-2-butanone-4-phosphate synthase (EC 4.1.99.12). Genes: ribB (FHS49_002874, A0A7W9AJK5), ribB (FHS49_003916, A0A7W9ALH4)
  D-ribulose 5-phosphate = (2S)-2-hydroxy-3-oxobutyl phosphate + formate + H(+) [RHEA:18457]

Sub-pathway: 5-amino-6-(D-ribitylamino)uracil from GTP
Step 1 of 4: GTP cyclohydrolase II (EC 3.5.4.25). Genes: ribA (FHS49_000102, A0A7W9EDY3)
  GTP + 4 H2O = 2,5-diamino-6-hydroxy-4-(5-phosphoribosylamino)-pyrimidine + formate + 2 phosphate + 3 H(+) [RHEA:23704]
Step 2 of 4: diaminohydroxyphosphoribosylaminopyrimidine deaminase (EC 3.5.4.26); 5-amino-6-(5-phosphoribosylamino)uracil reductase (EC 1.1.1.193). Genes: FHS49_002872 (A0A7W9AJQ9)
  2,5-diamino-6-hydroxy-4-(5-phosphoribosylamino)-pyrimidine + H2O + H(+) = 5-amino-6-(5-phospho-D-ribosylamino)uracil + NH4(+) [RHEA:21868]
  5-amino-6-(5-phospho-D-ribitylamino)uracil + NADP(+) = 5-amino-6-(5-phospho-D-ribosylamino)uracil + NADPH + H(+) [RHEA:17845]

Sub-pathway: riboflavin from 2-hydroxy-3-oxobutyl phosphate and 5-amino-6-(D-ribitylamino)uracil
Step 1 of 2: 6,7-dimethyl-8-ribityllumazine synthase (EC 2.5.1.78). Genes: ribH (FHS49_002875, A0A7W9AJX7)
  (2S)-2-hydroxy-3-oxobutyl phosphate + 5-amino-6-(D-ribitylamino)uracil = 6,7-dimethyl-8-(1-D-ribityl)lumazine + phosphate + 2 H2O + H(+) [RHEA:26152]
